Gut microbiome atlas model msp_0855: Methane metabolism
Organism: unclassified Oscillospiraceae (metagenomic species pangenome msp_0855)
11 reactions.
The model file names no subsystems; reactions are grouped by the subsystem or pathway that their identifiers have in BiGG, VMH, KEGG or MetaCyc, so a group may be only a fragment of its pathway.

- D-arabino-6-Phospho-hex-3-ulose <-> D-fructose-6-phosphate in the cytosol. rxn03644 (EC 5.-.-.-), no gene assigned.
- ATP + D-fructose-6-phosphate -> ADP + D-fructose-1,6-bisphosphate in the cytosol. ATP:D-fructose-6-phosphate 1-phosphotransferase (EC 2.7.1.11), no gene assigned.
- D-fructose-1,6-bisphosphate <-> Glycerone-phosphate + Glyceraldehyde3-phosphate in the cytosol. D-Fructose-1,6-bisphosphate D-glyceraldehyde-3-phosphate-lyase (EC 4.1.2.13), no gene assigned.
- H2O + (CH3)3N + Electron-transferring flavoprotein <-> Formaldehyde + (CH3)2NH + Reduced electron-transferring flavoprotein in the cytosol. trimethylamine:electron-transferring flavoprotein (EC 1.5.8.2), no gene assigned.
- H2O + (CH3)2NH + Electron-transferring flavoprotein <-> Formaldehyde + Methanamine + Reduced electron-transferring flavoprotein in the cytosol. dimethylamine:electron-transferring flavoprotein oxidoreductase (EC 1.5.8.1), no gene assigned.
- Coenzyme F420 + H2 -> Reduced coenzyme F420 in the cytosol. Hydrogen:(acceptor) oxidoreductase (EC 1.12.98.1), no gene assigned.
- H2O + CO + Oxidizedferredoxin <-> CO2 + 3 H+ + Reducedferredoxin in the cytosol. carbon-monoxide,water:ferredoxin oxidoreductase (EC 1.2.7.4), no gene assigned.
- H2O + Formylmethanofuran <-> Formate + Methanofuran in the cytosol. rxn07849 (EC 1.2.99.5), no gene assigned.
- NADP + Formate -> NADPH + CO2 in the cytosol. Formate:NADP+ oxidoreductase (EC 1.2.1.43), no gene assigned.
- H2O + Acetyl-CoA + 2-Oxoadipate -> CoA + H+ + (R)-(homo)2citrate in the cytosol. rxn11858 (EC 4.1.3.-), no gene assigned.
- H2O + Acetyl-CoA + 2-Oxopimelate -> CoA + H+ + (R)-(homo)3citrate in the cytosol. rxn11859 (EC 4.1.3.-), no gene assigned.